# Protein export - Malaciobacter molluscorum
KEGG pathway amol03060
Organism: Malaciobacter molluscorum (Prokaryotes > Bacteria > Campylobacterota > Malaciobacter)
Derived from the reference map by orthology, which does not show that the pathway is active here.
Class: Genetic Information Processing > Folding, sorting and degradation

Genes
secY (AMOL_0854): preprotein translocase SecYEG, SecY subunit [K03076]
secE (AMOL_2312): preprotein translocase SecYEG, SecE subunit [K03073]
secG (AMOL_2721): preprotein translocase SecYEG, SecG subunit [K03075]
secD (AMOL_0443): protein-export membrane protein SecD [K03072]
secF (AMOL_0444): protein-export membrane protein SecF [K03074]
yajC (AMOL_0442): preprotein translocase subunit YajC [K03210]
oxaA (AMOL_2043): membrane protein insertase, YidC/Oxa1 family [K03217]
secA (AMOL_1644): preprotein translocase, SecA subunit [K03070; EC 7.4.2.8]
ffh (AMOL_2207): signal recognition particle protein [K03106; EC 3.6.5.4]
srpB (AMOL_0012): bacterial signal recognition particle RNA (4.5S RNA) [K01983]
ftsY (AMOL_1829): cell division protein FtsY [K03110]
AMOL_0257: twin arginine translocation system, TatA/E family protein [K03116]
tatB (AMOL_1587): twin arginine translocation system, TatB protein [K03117]
tatC (AMOL_1588): twin arginine translocation system, TatC protein [K03118]
lepB (AMOL_0741): leader peptidase (signal peptidase I) [K03100; EC 3.4.21.89]
lspA (AMOL_0208): prolipoprotein signal peptidase II [K03101; EC 3.4.23.36]
